Organism: Sphingomonas prati. Proteins placed by automatic annotation (unreviewed entries).

Sub-pathway: 5-aminolevulinate from glycine
Step 1 of 1: 5-aminolevulinate synthase (EC 2.3.1.37). Genes: FHS99_000093 (A0A7W9EZS3)
  succinyl-CoA + glycine + H(+) = 5-aminolevulinate + CO2 + CoA [RHEA:12921]

Sub-pathway: coproporphyrinogen-III from 5-aminolevulinate
Step 1 of 4: porphobilinogen synthase (EC 4.2.1.24). Genes: FHS99_001861 (A0A7W9F1K7)
  2 5-aminolevulinate = porphobilinogen + 2 H2O + H(+) [RHEA:24064]
Step 2 of 4: hydroxymethylbilane synthase (EC 2.5.1.61). Genes: FHS99_001351 (A0A7W9BSM4)
  4 porphobilinogen + H2O = hydroxymethylbilane + 4 NH4(+) [RHEA:13185]
Step 4 of 4: uroporphyrinogen decarboxylase (EC 4.1.1.37). Genes: hemE (FHS99_001317, A0A7W9F2J1)
  uroporphyrinogen III + 4 H(+) = coproporphyrinogen III + 4 CO2 [RHEA:19865]

Sub-pathway: protoporphyrin-IX from protoporphyrinogen-IX
Step 1 of 1. Genes: FHS99_001318 (A0A7W9F2U4)
  protoporphyrinogen IX + 3 A = protoporphyrin IX + 3 AH2 [RHEA:62000]

Pathway: protoporphyrin-IX biosynthesis (porphyrin-containing compound metabolism) in Sphingomonas prati.
